Hexose metabolism in Thermaerobacillus caldiproteolyticus

Class: Carbohydrate metabolism. Proteins placed by automatic annotation (unreviewed entries).

Member: aldose 1-epimerase (EC 5.1.3.3). Genes: HNR31_002781 (A0A7V9Z8G3)
  alpha-D-glucose = beta-D-glucose [RHEA:10264]
